EMBL GEMs Gluconobacter oxydans H24: Histidine metabolism
Organism: Gluconobacter oxydans H24
11 reactions and 13 genes.
The model file names no subsystems; reactions are grouped by the subsystem or pathway that their identifiers have in BiGG, VMH, KEGG or MetaCyc, so a group may be only a fragment of its pathway.

reaction | equation | compartment | EC | gene rule | PMID
N-Formyl-L-glutamate amidohydrolase | H2O + N-Formyl-L-glutamate -> Formate + L-Glutamate + 2 H+ | cytosol | 3.5.1.68 | WP_015074069.1 | -
Histidinol-phosphate transaminase | L-Glutamate + 3-(Imidazol-4-yl)-2-oxopropyl phosphate -> 2-Oxoglutarate + L-Histidinol phosphate | cytosol | 2.6.1.9 | WP_007281866.1 or WP_015072324.1 | -
Histidinol-phosphatase | H2O + L-Histidinol phosphate -> L-Histidinol + Phosphate | cytosol | 3.1.3.15 | WP_007282874.1 or WP_007284035.1 | -
Histidinol dehydrogenase | H2O + L-Histidinol + 2 NAD+ -> 3 H+ + L-Histidine + 2 NADH | cytosol | 1.1.1.23 | WP_015072950.1 | -
Phosphoribosylpyrophosphate synthetase | ATP + Alpha-D-Ribose 5-phosphate <-> AMP + H+ + 5-Phospho-alpha-D-ribose 1-diphosphate | cytosol | 2.7.6.1 | WP_007284050.1 | -
ATP phosphoribosyltransferase | ATP + 5-Phospho-alpha-D-ribose 1-diphosphate -> Diphosphate + 1-(5-Phosphoribosyl)-ATP | cytosol | 2.4.2.17 | WP_007282894.1 | -
Phosphoribosyl-ATP pyrophosphatase | H2O + 1-(5-Phosphoribosyl)-ATP -> H+ + Diphosphate + 1-(5-Phosphoribosyl)-AMP | cytosol | 3.6.1.31 | WP_007284040.1 or WP_015074800.1 | -
Phosphoribosyl-AMP cyclohydrolase | H2O + 1-(5-Phosphoribosyl)-AMP -> 1-(5-Phosphoribosyl)-5-[(5-phosphoribosylamino)methylideneamino]imidazole-4-carboxamide | cytosol | 3.5.4.19 | WP_015074800.1 | -
1-(5-phosphoribosyl)-5-[(5-phosphoribosylamino)methylideneamino)imidazole-4-carboxamide isomerase | 1-(5-Phosphoribosyl)-5-[(5-phosphoribosylamino)methylideneamino]imidazole-4-carboxamide <-> 5-[(5-phospho-1-deoxyribulos-1-ylamino)methylideneamino]-1-(5-phosphoribosyl)imidazole-4-carboxamide | cytosol | 5.3.1.16 | WP_016738126.1 | -
Imidazole-glycerol-3-phosphate synthase | L-Glutamine + 5-[(5-phospho-1-deoxyribulos-1-ylamino)methylideneamino]-1-(5-phosphoribosyl)imidazole-4-carboxamide -> 5-Amino-1-(5-Phospho-D-ribosyl)imidazole-4-carboxamide + D-erythro-1-(Imidazol-4-yl)glycerol 3-phosphate + L-Glutamate + H+ | cytosol | 4.1.3.- | WP_007284037.1 or WP_007284039.1 or (WP_007284037.1 and WP_007284039.1) | -
Imidazoleglycerol-phosphate dehydratase | D-erythro-1-(Imidazol-4-yl)glycerol 3-phosphate -> H2O + 3-(Imidazol-4-yl)-2-oxopropyl phosphate | cytosol | 4.2.1.19 | WP_007284035.1 | -